MapMan bin: Amino acid metabolism > degradation > methionine > methionine gamma-lyase
Species: Arabidopsis thaliana
Database: MapMan bin assignment (PLAZA 5.0)
Identifier: 4.2.9.1
Parent bin: Amino acid metabolism > degradation > methionine

Genes assigned to this bin (1):
- MGL (methionine gamma-lyase)
